One subsystem of Path2Models BMID000000141930, a genome-scale metabolic model of Pyrenophora teres f. teres (strain 0-1): 17 reactions and 17 genes.
The model assigns no subsystems; reactions are grouped by the KEGG pathway of their KEGG reaction, so a group may be only a fragment of its pathway. Arrows are two-way because the pipeline did not curate directions.

1. acetyl-CoA:acetoacetyl-CoA C-acetyltransferase (thioester-hydrolysing, carboxymethyl-forming), EC 2.3.3.10, 4.1.3.5
   H(+) + CoA + (3S)-3-hydroxy-3-methylglutaryl-CoA(5-) <-> acetoacetyl-CoA(4-) + H2O + acetyl-CoA(4-)  (intracellular)
   Genes: PTT_13677

2. Acetyl-CoA:acetyl-CoA C-acetyltransferase, EC 2.3.1.16, 2.3.1.9
   CoA + acetoacetyl-CoA(4-) <-> 2 acetyl-CoA(4-)  (intracellular)
   Genes: PTT_11734 or PTT_13196

3. (R)-Mevalonate:NADP+ oxidoreductase (CoA acylating), EC 1.1.1.34
   2 H(+) + (3S)-3-hydroxy-3-methylglutaryl-CoA(5-) + 2 NADPH <-> CoA + (R)-mevalonate + 2 NADP(+)  (intracellular)
   Genes: PTT_07524

4. ATP:(R)-mevalonate 5-phosphotransferase, EC 2.7.1.36
   H(+) + (R)-5-phosphonatomevalonate(3-) + ADP <-> ATP + (R)-mevalonate  (intracellular)
   Genes: PTT_08014

5. (R)-Mevalonate:NAD+ oxidoreductase (CoA-acetylating), EC 1.1.1.88
   2 H(+) + 2 NADH(2-) + (3S)-3-hydroxy-3-methylglutaryl-CoA(5-) <-> CoA + (R)-mevalonate + 2 NAD(+)  (intracellular)
   Genes: PTT_07524

6. Isopentenyl-diphosphate delta3-delta2-isomerase, EC 5.3.3.2
   Dimethylallyl diphosphate <-> Isopentenyl diphosphate  (intracellular)
   Genes: PTT_15622

7. ATP:(R)-5-diphosphomevalonate carboxy-lyase (adding ATP; isopentenyl-diphosphate-forming), EC 4.1.1.33
   H(+) + CO(2) + ADP + Isopentenyl diphosphate + phosphate <-> ATP + (R)-Mevalonate-5-diphosphate  (intracellular)
   Genes: PTT_07872

8. ATP:(R)-5-phosphomevalonate phosphotransferase, EC 2.7.4.2
   (R)-Mevalonate-5-diphosphate + ADP <-> H(+) + ATP + (R)-5-phosphonatomevalonate(3-)  (intracellular)
   Genes: PTT_13928

9. GPPSYN-RXN, EC 2.5.1.1, 2.5.1.10, 2.5.1.29
   Dimethylallyl diphosphate + Isopentenyl diphosphate <-> Geranyl diphosphate + diphosphate(3-)  (intracellular)
   Genes: PTT_09671 or PTT_11298

10. Geranyl-diphosphate:isopentenyl-diphosphate geranyltrans-transferase, EC 2.5.1.1, 2.5.1.10, 2.5.1.29
   Geranyl diphosphate + Isopentenyl diphosphate <-> diphosphate(3-) + Farnesyl diphosphate  (intracellular)
   Genes: PTT_09671 or PTT_11298

11. trans,trans-Farnesyl-diphosphate:isopentenyl-diphosphate farnesyltranstransferase, EC 2.5.1.29
   Farnesyl diphosphate + Isopentenyl diphosphate <-> diphosphate(3-) + Geranylgeranyl diphosphate  (intracellular)
   Genes: PTT_09671

12. geranylgeranyl-diphosphate:isopentenyl-diphosphate transferase (adding 2 isopentenyl units), EC 2.5.1.82
   Geranylgeranyl diphosphate + 2 Isopentenyl diphosphate <-> all-trans-Hexaprenyl diphosphate + 2 diphosphate(3-)  (intracellular)
   Genes: PTT_13690

13. (2E,6E)-farnesyl-diphosphate:isopentenyl-diphosphate farnesyltranstransferase (adding 3 isopentenyl units), EC 2.5.1.83
   Farnesyl diphosphate + 3 Isopentenyl diphosphate <-> all-trans-Hexaprenyl diphosphate + 3 diphosphate(3-)  (intracellular)
   Genes: PTT_13690

14. (2E,6E)-farnesyl-diphosphate:isopentenyl-diphosphate cistransferase (adding 10-55 isopentenyl units), EC 2.5.1.87
   Farnesyl diphosphate + Isopentenyl diphosphate <-> diphosphate(3-) + Dehydrodolichol diphosphate  (intracellular)
   Genes: PTT_19071

15. farnesyl-diphosphate:protein-cysteine farnesyltransferase, EC 2.5.1.58
   Farnesyl diphosphate + Protein-cysteine <-> diphosphate(3-) + S-Farnesyl protein  (intracellular)
   Genes: PTT_05307 or PTT_14555

16. CAAX protease, EC 3.4.22.-, 3.4.24.84
   H2O + S-Farnesyl protein <-> a peptide + Protein C-terminal S-farnesyl-L-cysteine  (intracellular)
   Genes: PTT_18673 or PTT_12236

17. S-(2E,6E)-farnesyl-L-cysteine oxidase, EC 1.8.3.5, 1.8.3.6
   H2O + dioxygen + S-(2E,6E)-farnesyl-L-cysteine <-> (2E,6E)-farnesal + hydrogen peroxide + L-cysteine zwitterion  (intracellular)
   Genes: PTT_12890

Genes: PTT_11734, PTT_13196, PTT_13677, PTT_08014, PTT_07524, PTT_15622, PTT_07872, PTT_13928, PTT_09671, PTT_11298, PTT_19071, PTT_13690, PTT_05307, PTT_14555, PTT_18673, PTT_12236, PTT_12890

Subsystem: Terpenoid backbone biosynthesis